Carotenoid biosynthesis - Corallococcus exiguus
KEGG pathway cexi00906
Organism: Corallococcus exiguus (Prokaryotes > Bacteria > Myxococcota > Corallococcus)
Projected from a reference pathway through KEGG orthologs, so not all of it need apply to this organism.
Class: Metabolism > Metabolism of terpenoids and polyketides

Lycopene biosynthesis, geranylgeranyl-PP => lycopene (module M00097, complete in this genome)
1. Geranylgeranyl diphosphate => Prephytoene diphosphate. 2 Geranylgeranyl diphosphate <=> Diphosphate + Prephytoene diphosphate (R02065, EC 2.5.1.32). Catalysed by 15-cis-phytoene synthase: ACN6A2_13345.
2. Prephytoene diphosphate => 15-cis-Phytoene. Prephytoene diphosphate <=> Diphosphate + 15-cis-Phytoene (R04218, EC 2.5.1.32). Catalysed by 15-cis-phytoene synthase: ACN6A2_13345.
3. 15-cis-Phytoene => 15,9'-dicis-Phytofluene. Reaction R09653. No gene is listed for this step.
4. 15,9'-dicis-Phytofluene => 9,15,9'-tricis-zeta-Carotene. Reaction R09654. No gene is listed for this step.
5. 9,15,9'-tricis-zeta-Carotene => 9,9'-dicis-zeta-Carotene. Reaction R09655. No gene is listed for this step.
6. 9,9'-dicis-zeta-Carotene => 7,9,9'-tricis-Neurosporene. Reaction R09656. No gene is listed for this step.
7. 7,9,9'-tricis-Neurosporene => 7,9,7',9'-tetracis-Lycopene. Reaction R09658. No gene is listed for this step.
8. 7,9,7',9'-tetracis-Lycopene => Lycopene. Reaction R07512. No gene is listed for this step.
9. From the product of step 2: 15-cis-Phytoene => all-trans-Phytofluene. 15-cis-Phytoene + Acceptor <=> all-trans-Phytofluene + Reduced acceptor (R09692, EC 1.3.99.28, 1.3.99.29, 1.3.99.31). Catalysed by phytoene desaturase: ACN6A2_20560.
10. all-trans-Phytofluene => all-trans-zeta-Carotene. all-trans-Phytofluene + Acceptor <=> all-trans-zeta-Carotene + Reduced acceptor (R04787, EC 1.3.99.28, 1.3.99.29, 1.3.99.31). Catalysed by phytoene desaturase: ACN6A2_20560.
11. all-trans-zeta-Carotene => all-trans-Neurosporene. all-trans-zeta-Carotene + Reduced acceptor + Oxygen <=> all-trans-Neurosporene + 2 H2O + Acceptor (R04798, EC 1.3.99.26, 1.3.99.28, 1.3.99.31). Catalysed by phytoene desaturase: ACN6A2_20560.
12. all-trans-Neurosporene => Lycopene. all-trans-Neurosporene + Reduced acceptor + Oxygen <=> Lycopene + Acceptor + 2 H2O (R04800, EC 1.3.99.26, 1.3.99.31). Catalysed by phytoene desaturase: ACN6A2_20560.

Zeaxanthin biosynthesis, lycopene => beta-carotene => zeaxanthin (module M01045, partly present)
1. Lycopene <=> gamma-Carotene (R05341, EC 5.5.1.19). Catalysed by lycopene beta-cyclase: ACN6A2_13320.
2. gamma-Carotene <=> beta-Carotene (R03824, EC 5.5.1.19). Catalysed by lycopene beta-cyclase: ACN6A2_13320.
3. beta-Carotene => beta-Cryptoxanthin. Reaction R07558. No gene is listed for this step.
4. beta-Cryptoxanthin => Zeaxanthin. Reaction R07559. No gene is listed for this step.

Further reactions
Lycopene => 1-Hydroxy-1,2-dihydrolycopene. Lycopene + H2O <=> 1-Hydroxy-1,2-dihydrolycopene (R07519, EC 4.2.1.131). Catalysed by carotenoid 1,2-hydratase: ACN6A2_13335.
Anhydrorhodovibrin => Rhodovibrin. Anhydrorhodovibrin + H2O <=> Rhodovibrin (R07522, EC 4.2.1.131). Catalysed by carotenoid 1,2-hydratase: ACN6A2_13335.
trans,trans-Farnesyl diphosphate => Presqualene diphosphate. 2 trans,trans-Farnesyl diphosphate <=> Diphosphate + Presqualene diphosphate (R00702, EC 2.5.1.96). Catalysed by 4,4'-diapophytoene synthase: ACN6A2_08235, ACN6A2_30950.
Presqualene diphosphate => 4,4'-Diapophytoene. Presqualene diphosphate <=> 4,4'-Diapophytoene + Diphosphate (R09793, EC 2.5.1.96). Catalysed by 4,4'-diapophytoene synthase: ACN6A2_08235, ACN6A2_30950.
4,4'-Diapophytoene => 4,4'-Diaponeurosporene. 4,4'-Diapophytoene + 3 FAD <=> 4,4'-Diaponeurosporene + 3 FADH2 (R07653, EC 1.3.8.2). Catalysed by 4,4'-diapophytoene desaturase: ACN6A2_13340, ACN6A2_13350.
gamma-Carotene => 1'-Hydroxy-gamma-carotene. gamma-Carotene + H2O <=> 1'-Hydroxy-gamma-carotene (R07516, EC 4.2.1.131). Catalysed by carotenoid 1,2-hydratase: ACN6A2_13335.
beta-Carotene => Echinenone. beta-Carotene + 2 Reduced acceptor + 2 Oxygen <=> Echinenone + 2 Acceptor + 3 H2O (R05345, EC 1.14.99.63). Catalysed by beta-carotene/zeaxanthin 4-ketolase: ACN6A2_25230.
Echinenone => Canthaxanthin. Echinenone + 2 Reduced acceptor + 2 Oxygen <=> Canthaxanthin + 2 Acceptor + 3 H2O (R07563, EC 1.14.99.63). Catalysed by beta-carotene/zeaxanthin 4-ketolase: ACN6A2_25230.
Prephytoene diphosphate => 15-cis-Phytoene. Prephytoene diphosphate <=> all-trans-Phytoene + Diphosphate (R07270, EC 2.5.1.32). Catalysed by 15-cis-phytoene synthase: ACN6A2_13345.
all-trans-Neurosporene => Chloroxanthin. all-trans-Neurosporene + H2O <=> Chloroxanthin (R07532, EC 4.2.1.131). Catalysed by carotenoid 1,2-hydratase: ACN6A2_13335.
Spheroidene => Hydroxyspheroidene. Spheroidene + H2O <=> Hydroxyspheroidene (R07536, EC 4.2.1.131). Catalysed by carotenoid 1,2-hydratase: ACN6A2_13335.
Spheroidenone => Hydroxyspheroidenone. Spheroidenone + H2O <=> Hydroxyspheroidenone (R07539, EC 4.2.1.131). Catalysed by carotenoid 1,2-hydratase: ACN6A2_13335.
3,4-Dihydroanhydrorhodovibrin => 3',4'-Dihydrorhodovibrin. 3,4-Dihydroanhydrorhodovibrin + H2O <=> 3',4'-Dihydrorhodovibrin (R07528, EC 4.2.1.131). Catalysed by carotenoid 1,2-hydratase: ACN6A2_13335.
4,4'-Diaponeurosporene => 4,4'-Diapolycopene. 4,4'-Diaponeurosporene + FAD <=> 4,4'-Diapolycopene + FADH2 (R09746, EC 1.3.8.2). Catalysed by 4,4'-diapophytoene desaturase: ACN6A2_13340, ACN6A2_13350.
Chlorobactene => Hydroxychlorobactene. Chlorobactene + H2O <=> Hydroxychlorobactene (R07543, EC 4.2.1.131). Catalysed by carotenoid 1,2-hydratase: ACN6A2_13335.
(3R,2'S)-Myxol 2'-alpha-L-fucoside => (3S,2'S)-4-Ketomyxol 2'-alpha-L-fucoside. (3R,2'S)-Myxol 2'-alpha-L-fucoside + 2 Reduced acceptor + 2 Oxygen <=> (3S,2'S)-4-Ketomyxol 2'-alpha-L-fucoside + 2 Acceptor + 3 H2O (R07557, EC 1.14.99.64). Catalysed by beta-carotene/zeaxanthin 4-ketolase: ACN6A2_25230.
3'-Hydroxyechinenone => Phoenicoxanthin. 3'-Hydroxyechinenone + 2 Reduced acceptor + 2 Oxygen <=> Phoenicoxanthin + 2 Acceptor + 3 H2O (R07566, EC 1.14.99.64). Catalysed by beta-carotene/zeaxanthin 4-ketolase: ACN6A2_25230.
Adonixanthin => Astaxanthin. Adonixanthin + 2 Reduced acceptor + 2 Oxygen <=> Astaxanthin + 2 Acceptor + 3 H2O (R07573, EC 1.14.99.64). Catalysed by beta-carotene/zeaxanthin 4-ketolase: ACN6A2_25230.
3-Hydroxyechinenone => Phoenicoxanthin. 3-Hydroxyechinenone + 2 Reduced acceptor + 2 Oxygen <=> Phoenicoxanthin + 2 Acceptor + 3 H2O (R07567, EC 1.14.99.63). Catalysed by beta-carotene/zeaxanthin 4-ketolase: ACN6A2_25230.
Zeaxanthin => Adonixanthin. Zeaxanthin + 2 Reduced acceptor + 2 Oxygen <=> Adonixanthin + 2 Acceptor + 3 H2O (R07571, EC 1.14.99.64). Catalysed by beta-carotene/zeaxanthin 4-ketolase: ACN6A2_25230.
beta-Cryptoxanthin => 3'-Hydroxyechinenone. beta-Cryptoxanthin + 2 Reduced acceptor + 2 Oxygen <=> 3'-Hydroxyechinenone + 2 Acceptor + 3 H2O (R07564, EC 1.14.99.63). Catalysed by beta-carotene/zeaxanthin 4-ketolase: ACN6A2_25230.
beta-Cryptoxanthin => 3-Hydroxyechinenone. beta-Cryptoxanthin + 2 Reduced acceptor + 2 Oxygen <=> 3-Hydroxyechinenone + 2 Acceptor + 3 H2O (R07565, EC 1.14.99.64). Catalysed by beta-carotene/zeaxanthin 4-ketolase: ACN6A2_25230.

Modules complete in this genome
Lycopene biosynthesis, geranylgeranyl-PP => lycopene (M00097)
